Phenylalanine metabolism in Citrobacter sp 30 2
Subsystem of AGORA2 Citrobacter sp 30 2, a genome-scale metabolic model of Citrobacter sp 30 2, version 2.01. It holds 26 reactions and 36 genes.

1. 3-hydroxycinnamate hydroxylase, EC 1.14.13.-
   3-hydroxycinnamic acid + proton + Nicotinamide adenine dinucleotide - reduced + O2 -> 2,3-dihydroxicinnamic acid + Water + Nicotinamide adenine dinucleotide  (cytosol)
   Genes: 469595.3.peg.991
   MetaNetX MNXR156

2. 2,3-dihydroxycinnamate 1,2-dioxygenase, EC 1.13.11.16
   2,3-dihydroxicinnamic acid + O2 -> proton + 2-hydroxy-6-ketononatrienedioate  (cytosol)
   Genes: 469595.3.peg.992
   MetaNetX MNXR1547

3. 2-hydroxy-6-ketononotrienedioate hydrolase, EC 3.7.1.14
   Water + 2-hydroxy-6-ketononatrienedioate -> Fumarate + proton + 2-Oxopent-4-enoate  (cytosol)
   Genes: 469595.3.peg.993
   MetaNetX MNXR79300

4. 2-oxopent-4-enoate hydratase, EC 4.2.1.80
   Water + 2-Oxopent-4-enoate -> 4-Hydroxy-2-oxopentanoate  (cytosol)
   Genes: 469595.3.peg.994
   MetaNetX MNXR69594

5. 4-hydroxy-2-oxopentanoate aldolase, EC 4.1.3.39
   4-Hydroxy-2-oxopentanoate -> Acetaldehyde + Pyruvate  (cytosol)
   Genes: 469595.3.peg.996
   MetaNetX MNXR2997

6. 3-(3-hydroxy-phenyl)propionate hydroxylase, EC 1.14.13.-
   3-(3-hydroxy-phenyl)propionate + proton + Nicotinamide adenine dinucleotide - reduced + O2 -> 3-(2,3-Dihydroxyphenyl)propanoate + Water + Nicotinamide adenine dinucleotide  (cytosol)
   Genes: 469595.3.peg.991
   MetaNetX MNXR162

7. 2,3-dihydroxypheylpropionate 1,2-dioxygenase, EC 1.13.11.16
   3-(2,3-Dihydroxyphenyl)propanoate + O2 -> proton + 2-Hydroxy-6-oxonona-2,4-diene-1,9-dioate  (cytosol)
   Genes: 469595.3.peg.992
   MetaNetX MNXR75896

8. 2-hydroxy-6-ketonona-2,4-dienedioic acid hydrolase, EC 3.7.1.-
   Water + 2-Hydroxy-6-oxonona-2,4-diene-1,9-dioate -> proton + 2-Oxopent-4-enoate + Succinate  (cytosol)
   Genes: 469595.3.peg.993
   MetaNetX MNXR71753

9. Cinnamate dioxygenase, EC 1.14.12.19, 1.14.12.-
   trans-Cinnamate + proton + Nicotinamide adenine dinucleotide - reduced + O2 -> cis-3-(3-carboxyethenyl)-3,5-cyclohexadiene-1,2-diol + Nicotinamide adenine dinucleotide  (cytosol)
   Genes: 469595.3.peg.924 and 469595.3.peg.925
   MetaNetX MNXR1169

10. 2,3-dihydroxycinnamate dehydrogenase, EC 1.3.1.87
   cis-3-(3-carboxyethenyl)-3,5-cyclohexadiene-1,2-diol + Nicotinamide adenine dinucleotide -> 2,3-dihydroxicinnamic acid + proton + Nicotinamide adenine dinucleotide - reduced  (cytosol)
   Genes: 469595.3.peg.927
   MetaNetX MNXR1546

11. 3-deoxy-D-arabino-heptulosonate 7-phosphate synthetase, EC 4.1.2.15
   D-Erythrose 4-phosphate + Water + Phosphoenolpyruvate -> 2-Dehydro-3-deoxy-D-arabino-heptonate 7-phosphate + hydrogenphosphate  (cytosol)
   Genes: 469595.3.peg.1405 or 469595.3.peg.1954 or 469595.3.peg.2401
   MetaNetX MNXR1486

12. 3-dehydroquinate synthase, EC 4.2.3.4
   2-Dehydro-3-deoxy-D-arabino-heptonate 7-phosphate -> 3-Dehydroquinate + hydrogenphosphate  (cytosol)
   Genes: 469595.3.peg.3614
   MetaNetX MNXR1594

13. 3-dehydroquinate dehydratase, irreversible, EC 4.2.1.10
   3-Dehydroquinate -> 3-Dehydroshikimate + Water  (cytosol)
   Genes: 469595.3.peg.1965
   MetaNetX MNXR55233

14. shikimate dehydrogenase, EC 1.1.1.25
   3-Dehydroshikimate + proton + Nicotinamide adenine dinucleotide phosphate - reduced <-> Nicotinamide adenine dinucleotide phosphate + Shikimate  (cytosol)
   Genes: 469595.3.peg.1966 or 469595.3.peg.3520 or 469595.3.peg.4370
   MetaNetX MNXR55917

15. shikimate kinase, EC 2.7.1.71
   ATP + Shikimate -> ADP + proton + Shikimate 5-phosphate  (cytosol)
   Genes: 469595.3.1029_3.peg or 469595.3.3615_1.peg
   MetaNetX MNXR4842

16. 3-phosphoshikimate 1-carboxyvinyltransferase, EC 2.5.1.19
   Phosphoenolpyruvate + Shikimate 5-phosphate <-> 5-O-(1-Carboxyvinyl)-3-phosphoshikimate + hydrogenphosphate  (cytosol)
   Genes: 469595.3.1544_6.peg
   MetaNetX MNXR4464

17. chorismate synthase, EC 4.2.3.5
   5-O-(1-Carboxyvinyl)-3-phosphoshikimate -> chorismate + hydrogenphosphate  (cytosol)
   Genes: 469595.3.756_9.peg
   MetaNetX MNXR1160

18. chorismate mutase, EC 5.4.99.5
   chorismate -> Prephenate  (cytosol)
   Genes: 469595.3.2399_10_13.peg or 469595.3.2400_10_23.peg
   MetaNetX MNXR1159

19. L-arogenate:2-oxoglutarate aminotransferase, EC 2.6.1.57
   L-Arogenate + Oxaloacetate <-> L-aspartate + Prephenate  (cytosol)
   Genes: 469595.3.1110_21.peg or 469595.3.1563_21.peg or 469595.3.2266_21.peg or 469595.3.2509_21.peg or 469595.3.3247_21.peg or 469595.3.4414_16.peg or 469595.3.464_20.peg or 469595.3.618_21.peg or 469595.3.75_21.peg or 469595.3.79_21.peg
   MetaNetX MNXR8691

20. prephenate dehydratase, EC 4.2.1.51
   proton + Prephenate -> Carbon dioxide + Water + keto-phenylpyruvate  (cytosol)
   Genes: 469595.3.2399_10_13.peg
   MetaNetX MNXR4404

21. Phenylalanine Transaminase, EC 2.6.1.1, 2.6.1.42, 2.6.1.5, 2.6.1.57, 2.6.1.58, 2.6.1.9
   2-Oxoglutarate + L-phenylalanine <-> L-glutamate + keto-phenylpyruvate  (cytosol)
   Genes: 469595.3.1110_21.peg or 469595.3.1563_21.peg or 469595.3.2266_21.peg or 469595.3.2509_21.peg or 469595.3.3247_21.peg or 469595.3.4414_16.peg or 469595.3.464_20.peg or 469595.3.618_21.peg or 469595.3.75_21.peg or 469595.3.79_21.peg
   Rhea 25155; KEGG R00694; MetaNetX MNXR102631

22. Phenylpyruvate:Oxygen Oxidoreductase (Hydroxylating, Decarboxylating), EC 1.13.11.27
   O2 + keto-phenylpyruvate -> 2-Hydroxyphenylacetate + Carbon dioxide  (cytosol)
   Genes: 469595.3.peg.4354
   Rhea 31110; KEGG R01372; MetaNetX MNXR103126

23. Melilotate 3-monooxygenase, EC 1.14.13.4
   proton + Melilotate + Nicotinamide adenine dinucleotide - reduced + O2 -> 3-(2,3-Dihydroxyphenyl)propanoate + Water + Nicotinamide adenine dinucleotide  (cytosol)
   Genes: 469595.3.peg.991
   MetaNetX MNXR7422

24. Phenylacetate Coenzyme A Ligase, EC 6.2.1.30
   ATP + Coenzyme A + phenylacetate -> AMP + phenylacetyl-CoA(4-) + Diphosphate  (cytosol)
   Genes: 469595.3.peg.1757
   Rhea 20959; KEGG R02539; MetaNetX MNXR102315

25. Phenylpropanoate Dioxygenase, EC 1.14.12.19
   proton + Nicotinamide adenine dinucleotide - reduced + O2 + Phenylpropanoate -> cis-3-(3-carboxyethyl)-3,5-cyclohexadiene-1,2-diol + Nicotinamide adenine dinucleotide  (cytosol)
   Genes: 469595.3.peg.924 and 469595.3.peg.925 and 469595.3.peg.926 and 469595.3.peg.928
   MetaNetX MNXR4410

26. 2,3-dihydroxyphenylpropionate dehydrogenase, EC 1.3.1.87
   cis-3-(3-carboxyethyl)-3,5-cyclohexadiene-1,2-diol + Nicotinamide adenine dinucleotide -> 3-(2,3-Dihydroxyphenyl)propanoate + proton + Nicotinamide adenine dinucleotide - reduced  (cytosol)
   Genes: 469595.3.peg.927
   MetaNetX MNXR1582